Carbohydrate-active enzymes of one genome, by CAZy family (locus or protein name [GenBank protein]).
Glycoside Hydrolases (GH) in 29 proteins; GlycosylTransferases (GT) in 43 proteins; Polysaccharide Lyases (PL) in 4 proteins; Carbohydrate Esterases (CE) in 4 proteins; Carbohydrate-Binding Modules (CBM) in 9 proteins

GH1
  J3P80_10025 [XXF06629.1]
GH3
  J3P80_16095 (NagZ) [XXF02587.1]
  J3P80_18500 (BglX) [XXF03043.1]
GH13
  J3P80_15365 (TreS) [XXF02446.1]
  J3P80_13595 [XXF02115.1]
  J3P80_20065 (TreC) [XXF03335.1]
  J3P80_12550 [XXF01917.1]
  J3P80_15370 [XXF02447.1]
  J3P80_11235 (TreS) [XXF06313.1]
  J3P80_12545 [XXF01916.1]
GH13+CBM20
  J3P80_04595 [XXF05135.1]
GH15
  J3P80_08235 [XXF05793.1]
GH19
  J3P80_19350 [XXF03205.1]
GH23
  J3P80_05295 (MltF) [XXF05251.1]
  J3P80_16160 [XXF02600.1]
  J3P80_16925 [XXF02745.1]
GH23+CBM50+CBM50
  J3P80_14115 [XXF02209.1]
GH37
  J3P80_11460 (TreA) [XXF06356.1]
GH73
  J3P80_17655 (FlgJ) [XXF06703.1]
GH77
  J3P80_13590 (MalQ) [XXF02114.1]
GH102
  J3P80_23380 [XXF03954.1]
GH103
  J3P80_21715 [XXF03642.1]
  J3P80_21750 (MltB) [XXF03647.1]
GH186
  J3P80_19920 [XXF03308.1]
  J3P80_02075 [XXF04676.1]
GT1
  J3P80_10920 [XXF06258.1]
GT2
  J3P80_02370 [XXF04730.1]
  J3P80_17050 [XXF02770.1]
  J3P80_11135 (fragment) [XXF06648.1]
  J3P80_02080 (MdoH) [XXF04677.1]
  J3P80_04050 [XXF05030.1]
  J3P80_17585 [XXF02872.1]
  J3P80_00865 (PgaC) [XXF04454.1]
  J3P80_09195 [XXF05963.1]
  J3P80_05090 (Alg8) [XXF06595.1]
  J3P80_09190 [XXF05962.1]
GT2+GT2+GTnc
  J3P80_17640 [XXF02883.1]
GT4
  J3P80_05710 [XXF05330.1]
  J3P80_10015 [XXF06122.1]
  J3P80_09205 [XXF05965.1]
  J3P80_02530 [XXF04759.1]
  J3P80_17035 [XXF02767.1]
  J3P80_02585 [XXF04770.1]
  J3P80_02560 [XXF04765.1]
  J3P80_04410 [XXF05098.1]
GT5
  J3P80_13580 (GlgA) [XXF02112.1]
GT9
  J3P80_02520 (WaaF) [XXF04757.1]
  J3P80_02525 (WaaC) [XXF04758.1]
GT19
  J3P80_19575 (LpxB) [XXF03245.1]
GT28
  J3P80_04890 (MurG) [XXF05184.1]
GT30
  J3P80_02640 (WaaA) [XXF04780.1]
GT35
  J3P80_01955 [XXF04654.1]
GT44
  J3P80_03215 [XXF04885.1]
GT51
  J3P80_23675 (MtgA) [XXF04011.1]
  J3P80_20940 (MrcB) [XXF03499.1]
  J3P80_02220 [XXF06551.1]
GT73
  J3P80_19355 (fragment) [XXF06713.1]
GT104
  J3P80_16830 (EarP) [XXF02726.1]
GT119
  J3P80_21755 (RodA) [XXF06732.1]
  J3P80_04885 (FtsW) [XXF06584.1]
GT121
  J3P80_02595 [XXF04771.1]
  J3P80_09200 [XXF05964.1]
GTnc
  J3P80_17565 (PseG) [XXF02868.1]
  J3P80_02575 [XXF04768.1]
  J3P80_17040 [XXF02768.1]
  J3P80_13250 [XXF02047.1]
  J3P80_02580 [XXF04769.1]
PL5
  J3P80_05060 [XXF06592.1]
PL7
  J3P80_09960 [XXF06112.1]
  J3P80_23295 [XXF03937.1]
  J3P80_23300 [XXF03938.1]
CE4
  J3P80_07095 (PuuE) [XXF05582.1]
CE4+GH153
  J3P80_00860 (PgaB) [XXF04453.1]
CE9
  J3P80_05325 (NagA) [XXF05257.1]
CE11
  J3P80_04920 [XXF05190.1]
CBM48+GH13
  J3P80_13605 (GlgX) [XXF02117.1]
  J3P80_15360 (GlgB) [XXF02445.1]
  J3P80_13585 (TreZ) [XXF02113.1]
CBM50
  J3P80_01560 (LysM) [XXF04583.1]
  J3P80_02775 [XXF06560.1]
  J3P80_00445 [XXF04380.1]
  J3P80_19490 [XXF03230.1]

This is Pseudomonas sp. D2-30.